A KEGG organism pathway
Organism: Oncorhynchus gorbuscha (pink salmon) (Eukaryotes > Animals > Fishes > other Teleostei)
Projected from a reference pathway through KEGG orthologs, so not all of it need apply to this organism.

[Reactions]
  L-Selenocysteine => L-Alanine + Hydrogen selenide. L-Selenocysteine + Reduced acceptor <=> Hydrogen selenide + L-Alanine + Acceptor (R03599, EC 4.4.1.16). Catalysed by selenocysteine lyase: scly (123997538).
  Hydrogen selenide => Selenophosphoric acid. ATP + Hydrogen selenide + H2O <=> AMP + Selenophosphoric acid + Orthophosphate (R03595, EC 2.7.9.3). Catalysed by selenide, water dikinase: 124001777.
  O-Phosphoseryl-tRNA(Sec) + Selenophosphoric acid => L-Selenocysteinyl-tRNA(Sec). O-Phosphoseryl-tRNA(Sec) + Selenophosphoric acid + H2O <=> L-Selenocysteinyl-tRNA(Sec) + 2 Orthophosphate (R08224, EC 2.9.1.2). Catalysed by O-phospho-L-seryl-tRNASec:L-selenocysteinyl-tRNA synthase: sepsecs (124014110).
  Selenate => Adenylyl selenate. ATP + Selenate <=> Diphosphate + Adenylyl selenate (R04929, EC 2.7.7.4). Catalysed by 3'-phosphoadenosine 5'-phosphosulfate synthase: 124002281, 124025741, 124041253, papss2b (124048155).
  Se-Methyl-L-selenocysteine => Methaneselenol. Se-Methyl-L-selenocysteine + H2O <=> Pyruvate + Ammonia + Methaneselenol (R09366, EC 4.4.1.1, 4.4.1.13). Catalysed by kynurenine---oxoglutarate transaminase / cysteine-S-conjugate beta-lyase / glutamine---phenylpyruvate transaminase: kyat1 (123989357), 123996553; cystathionine gamma-lyase: 123997161.
  Se-Methyl-L-selenocysteine => Methylselenopyruvate. Se-Methyl-L-selenocysteine + 4-Methylthio-2-oxobutanoic acid <=> Methylselenopyruvate + L-Methionine (R09373, EC 2.6.1.-). Catalysed by kynurenine---oxoglutarate transaminase / cysteine-S-conjugate beta-lyase / glutamine---phenylpyruvate transaminase: kyat1, 123996553.
  L-Selenocystathionine => Selenohomocysteine. L-Selenocystathionine + H2O <=> Selenohomocysteine + Ammonia + Pyruvate (R04941, EC 4.4.1.13). Catalysed by kynurenine---oxoglutarate transaminase / cysteine-S-conjugate beta-lyase / glutamine---phenylpyruvate transaminase: kyat1, 123996553.
  L-Selenomethionine => Methaneselenol. L-Selenomethionine + H2O <=> Methaneselenol + Ammonia + 2-Oxobutanoate (R04770, EC 4.4.1.1). Catalysed by cystathionine gamma-lyase: 123997161.
  L-Selenomethionine => Selenomethionyl-tRNA(Met). ATP + L-Selenomethionine + tRNA(Met) <=> AMP + Diphosphate + Selenomethionyl-tRNA(Met) (R04773, EC 6.1.1.10). Catalysed by methionyl-tRNA synthetase: mars2 (123994141), mars1 (124002565).
  Selenite => Hydrogen selenide. Hydrogen selenide + 3 NADP+ + 3 H2O <=> Selenite + 3 NADPH + 5 H+ (R03596, EC 1.8.1.9). Catalysed by thioredoxin reductase (NADPH): 124002569, 124026998, txnrd2.2 (124034175).
  L-Seryl-tRNA(Sec) => O-Phosphoseryl-tRNA(Sec). L-Seryl-tRNA(Sec) + ATP <=> O-Phosphoseryl-tRNA(Sec) + ADP (R08223, EC 2.7.1.164). Catalysed by O-phosphoseryl-tRNA(Sec) kinase: 124018355.
  Methylselenic acid => Methaneselenol. 2 NADPH + 2 H+ + Methylselenic acid <=> 2 NADP+ + 2 H2O + Methaneselenol (R09372, EC 1.8.1.9). Catalysed by thioredoxin reductase (NADPH): 124002569, 124026998, txnrd2.2.

This pathway is Selenocompound metabolism - Oncorhynchus gorbuscha (pink salmon).
KEGG pathway ogo00450
Class: Metabolism > Metabolism of other amino acids
